Folate transport and metabolism - Lactobacillus apis
KEGG pathway lapi04981
Organism: Lactobacillus apis (Prokaryotes > Bacteria > Bacilli > Lactobacillus)
Projected from a reference pathway through KEGG orthologs, so not all of it need apply to this organism.
Only part of this genome's gene assignments is listed here.
Class: Organismal Systems > Digestive system

[Genes]
* DKL56_04325: dihydrofolate reductase [K00287; EC 1.5.1.3]
* DKL56_04980: 5-formyltetrahydrofolate cyclo-ligase [K01934; EC 6.3.3.2]
